AMP biosynthesis via de novo pathway in Bremerella alba

Class: Purine metabolism. Proteins placed by automatic annotation (unreviewed entries).

Sub-pathway: AMP from IMP
Step 1 of 2: adenylosuccinate synthase (EC 6.3.4.4). Genes: purA (HOV93_28430, A0A7V8V6L9)
  IMP + L-aspartate + GTP = N(6)-(1,2-dicarboxyethyl)-AMP + GDP + phosphate + 2 H(+) [RHEA:15753]
Step 2 of 2: adenylosuccinate lyase (EC 4.3.2.2). Genes: purB (HOV93_40460, A0A7V8V8F5)
  N(6)-(1,2-dicarboxyethyl)-AMP = fumarate + AMP [RHEA:16853]
  (2S)-2-[5-amino-1-(5-phospho-beta-D-ribosyl)imidazole-4-carboxamido]succinate = 5-amino-1-(5-phospho-beta-D-ribosyl)imidazole-4-carboxamide + fumarate [RHEA:23920]
